EMBL GEMs Acidithiobacillus caldus ATCC 51756: Transport, Inner Membrane
Organism: Acidithiobacillus caldus ATCC 51756
74 reactions and 13 genes.
The model file names no subsystems; reactions are grouped by the subsystem or pathway that their identifiers have in BiGG, VMH, KEGG or MetaCyc, so a group may be only a fragment of its pathway.

reaction | equation | compartment | EC | gene rule | PMID
1,2 diacylglycerol transport via flipping (periplasm to cytoplasm, n-C12:0) | 1,2-Diacyl-sn-glycerol (didodecanoyl, n-C12:0) [periplasm] => 1,2-Diacyl-sn-glycerol (didodecanoyl, n-C12:0) [cytosol] | several | - | - | -
1,2 diacylglycerol transport via flipping (periplasm to cytoplasm, n-C14:0) | 1,2-Diacyl-sn-glycerol (ditetradecanoyl, n-C14:0) [periplasm] => 1,2-Diacyl-sn-glycerol (ditetradecanoyl, n-C14:0) [cytosol] | several | - | - | -
1,2 diacylglycerol transport via flipping (periplasm to cytoplasm, n-C14:1) | 1,2-Diacyl-sn-glycerol (ditetradec-7-enoyl, n-C14:1) [periplasm] => 1,2-Diacyl-sn-glycerol (ditetradec-7-enoyl, n-C14:1) [cytosol] | several | - | - | -
1,2 diacylglycerol transport via flipping (periplasm to cytoplasm, n-C16:0) | 1,2-Diacyl-sn-glycerol (dihexadecanoyl, n-C16:0) [periplasm] => 1,2-Diacyl-sn-glycerol (dihexadecanoyl, n-C16:0) [cytosol] | several | - | - | -
1,2 diacylglycerol transport via flipping (periplasm to cytoplasm, n-C16:1) | 1,2-Diacyl-sn-glycerol (dihexadec-9-enoyl, n-C16:1) [periplasm] => 1,2-Diacyl-sn-glycerol (dihexadec-9-enoyl, n-C16:1) [cytosol] | several | - | - | -
1,2 diacylglycerol transport via flipping (periplasm to cytoplasm, n-C18:0) | 1,2-Diacyl-sn-glycerol (dioctadecanoyl, n-C18:0) [periplasm] => 1,2-Diacyl-sn-glycerol (dioctadecanoyl, n-C18:0) [cytosol] | several | - | - | -
1,2 diacylglycerol transport via flipping (periplasm to cytoplasm, n-C18:1) | 1,2-Diacyl-sn-glycerol (dioctadec-11-enoyl, n-C18:1) [periplasm] => 1,2-Diacyl-sn-glycerol (dioctadec-11-enoyl, n-C18:1) [cytosol] | several | - | - | -
2-Acyl-sn-glycero-3-phosphatidate (n-C16:1) transporter via facilitated diffusion (periplasm) | 2-hexadec-9-enoyl-sn-glycerol 3-phosphate [periplasm] => 2-hexadec-9-enoyl-sn-glycerol 3-phosphate [cytosol] | several | - | - | -
2-Acyl-sn-glycero-3-phosphoethanolamine (n-C12:0) transporter via facilitated diffusion (periplasm) | 2-Acyl-sn-glycero-3-phosphoethanolamine (n-C12:0) [periplasm] => 2-Acyl-sn-glycero-3-phosphoethanolamine (n-C12:0) [cytosol] | several | - | - | -
2-Acyl-sn-glycero-3-phosphoethanolamine (n-C14:0) transporter via facilitated diffusion (periplasm) | 2-Acyl-sn-glycero-3-phosphoethanolamine (n-C14:0) [periplasm] => 2-Acyl-sn-glycero-3-phosphoethanolamine (n-C14:0) [cytosol] | several | - | - | -
2-Acyl-sn-glycero-3-phosphoethanolamine (n-C14:1) transporter via facilitated diffusion (periplasm) | 2-Acyl-sn-glycero-3-phosphoethanolamine (n-C14:1) [periplasm] => 2-Acyl-sn-glycero-3-phosphoethanolamine (n-C14:1) [cytosol] | several | - | - | -
2-Acyl-sn-glycero-3-phosphoethanolamine (n-C16:1) transporter via facilitated diffusion (periplasm) | 2-Acyl-sn-glycero-3-phosphoethanolamine (n-C16:1) [periplasm] => 2-Acyl-sn-glycero-3-phosphoethanolamine (n-C16:1) [cytosol] | several | - | - | -
2-Acyl-sn-glycero-3-phosphoethanolamine (n-C18:1) transporter via facilitated diffusion (periplasm) | 2-Acyl-sn-glycero-3-phosphoethanolamine (n-C18:1) [periplasm] => 2-Acyl-sn-glycero-3-phosphoethanolamine (n-C18:1) [cytosol] | several | - | - | -
2-Acyl-sn-glycero-3-phosphoglycerol (n-C12:0) transporter via facilitated diffusion (periplasm) | 2-Acyl-sn-glycero-3-phosphoglycerol (n-C12:0) [periplasm] => 2-Acyl-sn-glycero-3-phosphoglycerol (n-C12:0) [cytosol] | several | - | - | -
2-Acyl-sn-glycero-3-phosphoglycerol (n-C14:0) transporter via facilitated diffusion (periplasm) | 2-Acyl-sn-glycero-3-phosphoglycerol (n-C14:0) [periplasm] => 2-Acyl-sn-glycero-3-phosphoglycerol (n-C14:0) [cytosol] | several | - | - | -
2-Acyl-sn-glycero-3-phosphoglycerol (n-C14:1) transporter via facilitated diffusion (periplasm) | 2-Acyl-sn-glycero-3-phosphoglycerol (n-C14:1) [periplasm] => 2-Acyl-sn-glycero-3-phosphoglycerol (n-C14:1) [cytosol] | several | - | - | -
2-Acyl-sn-glycero-3-phosphoglycerol (n-C16:0) transporter via facilitated diffusion (periplasm) | 2-Acyl-sn-glycero-3-phosphoglycerol (n-C16:0) [periplasm] => 2-Acyl-sn-glycero-3-phosphoglycerol (n-C16:0) [cytosol] | several | - | - | -
2-Acyl-sn-glycero-3-phosphoglycerol (n-C16:1) transporter via facilitated diffusion (periplasm) | 2-Acyl-sn-glycero-3-phosphoglycerol (n-C16:1) [periplasm] => 2-Acyl-sn-glycero-3-phosphoglycerol (n-C16:1) [cytosol] | several | - | - | -
2-Acyl-sn-glycero-3-phosphoglycerol (n-C18:0) transporter via facilitated diffusion (periplasm) | 2-Acyl-sn-glycero-3-phosphoglycerol (n-C18:0) [periplasm] => 2-Acyl-sn-glycero-3-phosphoglycerol (n-C18:0) [cytosol] | several | - | - | -
2-Acyl-sn-glycero-3-phosphoglycerol (n-C18:1) transporter via facilitated diffusion (periplasm) | 2-Acyl-sn-glycero-3-phosphoglycerol (n-C18:1) [periplasm] => 2-Acyl-sn-glycero-3-phosphoglycerol (n-C18:1) [cytosol] | several | - | - | -
Arginine/agmatine antiport (periplasm) | Agmatine [cytosol] + L-Arginine [periplasm] <=> L-Arginine [cytosol] + Agmatine [periplasm] | several | - | WP_004870972.1 or WP_004872329.1 | -
Arsenite efflux via ATP hydrolysis (periplasm) | Arsenite [cytosol] + ATP [cytosol] + H2O [cytosol] => ADP [cytosol] + H+ [cytosol] + Phosphate [cytosol] + Arsenite [periplasm] | several | 3.6.3.16 | WP_004871388.1 | -
Arsenate reversible transport via symport (periplasm) | H+ [periplasm] + Arsenate [periplasm] <=> Arsenate [cytosol] + H+ [cytosol] | several | - | - | -
Benzoate transport in via proton symport (periplasm) | H+ [periplasm] + Benzoate [periplasm] => H+ [cytosol] + Benzoate [cytosol] | several | - | WP_004871708.1 | -
Calcium transport via ABC system (periplasm) | ATP [cytosol] + H2O [cytosol] + Calcium [periplasm] => ADP [cytosol] + Calcium [cytosol] + H+ [cytosol] + Phosphate [cytosol] | several | 3.6.3.8 | WP_004869261.1 | -
CO2 transporter via diffusion (periplasm) | CO2 [periplasm] <=> CO2 [cytosol] | several | - | none (spontaneous) | -
D-alanine transport in via proton symport (periplasm) | D-Alanine [periplasm] + H+ [periplasm] => D-Alanine [cytosol] + H+ [cytosol] | several | - | - | -
Iron (II) transport via ABC system (GTP) (periplasm) | GTP [cytosol] + H2O [cytosol] + Fe2+ [periplasm] => Fe2+ [cytosol] + GDP [cytosol] + H+ [cytosol] + Phosphate [cytosol] | several | - | WP_004872417.1 | -
Iron (III) transport via ABC system (GTP) (periplasm) | GTP [cytosol] + H2O [cytosol] + Fe3+ [periplasm] => Fe3+ [cytosol] + GDP [cytosol] + H+ [cytosol] + Phosphate [cytosol] | several | - | WP_004872417.1 | -
Enterochelin transport (secretion) | Enterochelin [cytosol] + H+ [periplasm] => H+ [cytosol] + Enterochelin [periplasm] | several | - | - | -
D-galactose transport in via proton symport (periplasm) | D-Galactose [periplasm] + H+ [periplasm] => D-Galactose [cytosol] + H+ [cytosol] | several | - | WP_004871708.1 or WP_004872739.1 | -
D-glucose transport in via proton symport (periplasm) | D-Glucose [periplasm] + H+ [periplasm] => D-Glucose [cytosol] + H+ [cytosol] | several | - | WP_004871708.1 or WP_004872739.1 | -
Glycerol transport via channel (periplasm) | Glycerol [cytosol] <=> Glycerol [periplasm] | several | - | none (spontaneous) | -
H2O transport via diffusion (periplasm) | H2O [periplasm] <=> H2O [cytosol] | several | - | none (spontaneous) | -
KDO(2)-lipid IV A transport via ABC system (periplasm) | ATP [cytosol] + H2O [cytosol] + KDO(2)-lipid IV(A) [cytosol] => ADP [cytosol] + H+ [cytosol] + Phosphate [cytosol] + KDO(2)-lipid IV(A) [periplasm] | several | - | WP_004871217.1 | -
Methanol reversible transport via diffusion (periplasm) | Methanol [periplasm] <=> Methanol [cytosol] | several | - | none (spontaneous) | -
Ammonium transport out via K+ antiport (periplasm) | Potassium [cytosol] + Ammonium [periplasm] => Ammonium [cytosol] + Potassium [periplasm] | several | - | WP_004871593.1 | -
Phosphatidate transport via ABC system (n-C12:0, periplasm) | ATP [cytosol] + H2O [cytosol] + 1,2-didodecanoyl-sn-glycerol 3-phosphate [cytosol] => ADP [cytosol] + H+ [cytosol] + Phosphate [cytosol] + 1,2-didodecanoyl-sn-glycerol 3-phosphate [periplasm] | several | - | WP_004871217.1 | -
Phosphatidate transport via ABC system (n-C14:0, periplasm) | ATP [cytosol] + H2O [cytosol] + 1,2-ditetradecanoyl-sn-glycerol 3-phosphate [cytosol] => ADP [cytosol] + H+ [cytosol] + Phosphate [cytosol] + 1,2-ditetradecanoyl-sn-glycerol 3-phosphate [periplasm] | several | - | WP_004871217.1 | -
Phosphatidate transport via ABC system (n-C16:0, periplasm) | ATP [cytosol] + H2O [cytosol] + 1,2-dihexadecanoyl-sn-glycerol 3-phosphate [cytosol] => ADP [cytosol] + H+ [cytosol] + Phosphate [cytosol] + 1,2-dihexadecanoyl-sn-glycerol 3-phosphate [periplasm] | several | - | WP_004871217.1 | -
Phosphatidate transport via ABC system (n-C16:1, periplasm) | ATP [cytosol] + H2O [cytosol] + 1,2-dihexadec-9-enoyl-sn-glycerol 3-phosphate [cytosol] => ADP [cytosol] + H+ [cytosol] + Phosphate [cytosol] + 1,2-dihexadec-9-enoyl-sn-glycerol 3-phosphate [periplasm] | several | - | WP_004871217.1 | -
Phosphatidate transport via ABC system (n-C18:0, periplasm) | ATP [cytosol] + H2O [cytosol] + 1,2-dioctadecanoyl-sn-glycerol 3-phosphate [cytosol] => ADP [cytosol] + H+ [cytosol] + Phosphate [cytosol] + 1,2-dioctadecanoyl-sn-glycerol 3-phosphate [periplasm] | several | - | WP_004871217.1 | -
Phosphatidate transport via ABC system (n-C18:1, periplasm) | ATP [cytosol] + H2O [cytosol] + 1,2-dioctadec-11-enoyl-sn-glycerol 3-phosphate [cytosol] => ADP [cytosol] + H+ [cytosol] + Phosphate [cytosol] + 1,2-dioctadec-11-enoyl-sn-glycerol 3-phosphate [periplasm] | several | - | WP_004871217.1 | -
Phosphatidylethanolamine transport via ABC system (n-C12:0, periplasm) | ATP [cytosol] + H2O [cytosol] + Phosphatidylethanolamine (didodecanoyl, n-C12:0) [cytosol] => ADP [cytosol] + H+ [cytosol] + Phosphate [cytosol] + Phosphatidylethanolamine (didodecanoyl, n-C12:0) [periplasm] | several | - | WP_004871217.1 | -
Phosphatidylethanolamine transport via ABC system (n-C14:0, periplasm) | ATP [cytosol] + H2O [cytosol] + Phosphatidylethanolamine (ditetradecanoyl, n-C14:0) [cytosol] => ADP [cytosol] + H+ [cytosol] + Phosphate [cytosol] + Phosphatidylethanolamine (ditetradecanoyl, n-C14:0) [periplasm] | several | - | WP_004871217.1 | -
Phosphatidylethanolamine transport via ABC system (n-C14:1, periplasm) | ATP [cytosol] + H2O [cytosol] + Phosphatidylethanolamine (ditetradec-7-enoyl, n-C14:1) [cytosol] => ADP [cytosol] + H+ [cytosol] + Phosphate [cytosol] + Phosphatidylethanolamine (ditetradec-7-enoyl, n-C14:1) [periplasm] | several | - | WP_004871217.1 | -
Phosphatidylethanolamine transport via ABC system (n-C16:0, periplasm) | ATP [cytosol] + H2O [cytosol] + Phosphatidylethanolamine (dihexadecanoyl, n-C16:0) [cytosol] => ADP [cytosol] + H+ [cytosol] + Phosphate [cytosol] + Phosphatidylethanolamine (dihexadecanoyl, n-C16:0) [periplasm] | several | - | WP_004871217.1 | -
Phosphatidylethanolamine transport via ABC system (n-C16:1, periplasm) | ATP [cytosol] + H2O [cytosol] + Phosphatidylethanolamine (dihexadec-9enoyl, n-C16:1) [cytosol] => ADP [cytosol] + H+ [cytosol] + Phosphate [cytosol] + Phosphatidylethanolamine (dihexadec-9enoyl, n-C16:1) [periplasm] | several | - | WP_004871217.1 | -
Phosphatidylethanolamine transport via ABC system (n-C18:0, periplasm) | ATP [cytosol] + H2O [cytosol] + Phosphatidylethanolamine (dioctadecanoyl, n-C18:0) [cytosol] => ADP [cytosol] + H+ [cytosol] + Phosphate [cytosol] + Phosphatidylethanolamine (dioctadecanoyl, n-C18:0) [periplasm] | several | - | WP_004871217.1 | -
Phosphatidylethanolamine transport via ABC system (n-C18:1, periplasm) | ATP [cytosol] + H2O [cytosol] + Phosphatidylethanolamine (dioctadec-11-enoyl, n-C18:1) [cytosol] => ADP [cytosol] + H+ [cytosol] + Phosphate [cytosol] + Phosphatidylethanolamine (dioctadec-11-enoyl, n-C18:1) [periplasm] | several | - | WP_004871217.1 | -
Phosphatidylglycerol transport via ABC system (n-C12:0, periplasm) | ATP [cytosol] + H2O [cytosol] + Phosphatidylglycerol (didodecanoyl, n-C12:0) [cytosol] => ADP [cytosol] + H+ [cytosol] + Phosphate [cytosol] + Phosphatidylglycerol (didodecanoyl, n-C12:0) [periplasm] | several | - | WP_004871217.1 | -
Phosphatidylglycerol transport via ABC system (n-C14:0, periplasm) | ATP [cytosol] + H2O [cytosol] + Phosphatidylglycerol (ditetradecanoyl, n-C14:0) [cytosol] => ADP [cytosol] + H+ [cytosol] + Phosphate [cytosol] + Phosphatidylglycerol (ditetradecanoyl, n-C14:0) [periplasm] | several | - | WP_004871217.1 | -
Phosphatidylglycerol transport via ABC system (n-C14:1, periplasm) | ATP [cytosol] + H2O [cytosol] + Phosphatidylglycerol (ditetradec-7-enoyl, n-C14:1) [cytosol] => ADP [cytosol] + H+ [cytosol] + Phosphate [cytosol] + Phosphatidylglycerol (ditetradec-7-enoyl, n-C14:1) [periplasm] | several | - | WP_004871217.1 | -
Phosphatidylglycerol transport via ABC system (n-C16:0, periplasm) | ATP [cytosol] + H2O [cytosol] + Phosphatidylglycerol (dihexadecanoyl, n-C16:0) [cytosol] => ADP [cytosol] + H+ [cytosol] + Phosphate [cytosol] + Phosphatidylglycerol (dihexadecanoyl, n-C16:0) [periplasm] | several | - | WP_004871217.1 | -
Phosphatidylglycerol transport via ABC system (n-C16:1, periplasm) | ATP [cytosol] + H2O [cytosol] + Phosphatidylglycerol (dihexadec-9-enoyl, n-C16:1) [cytosol] => ADP [cytosol] + H+ [cytosol] + Phosphate [cytosol] + Phosphatidylglycerol (dihexadec-9-enoyl, n-C16:1) [periplasm] | several | - | WP_004871217.1 | -
Phosphatidylglycerol transport via ABC system (n-C18:0, periplasm) | ATP [cytosol] + H2O [cytosol] + Phosphatidylglycerol (dioctadecanoyl, n-C18:0) [cytosol] => ADP [cytosol] + H+ [cytosol] + Phosphate [cytosol] + Phosphatidylglycerol (dioctadecanoyl, n-C18:0) [periplasm] | several | - | WP_004871217.1 | -
Phosphatidylglycerol transport via ABC system (n-C18:1, periplasm) | ATP [cytosol] + H2O [cytosol] + Phosphatidylglycerol (dioctadec-11-enoyl, n-C18:1) [cytosol] => ADP [cytosol] + H+ [cytosol] + Phosphate [cytosol] + Phosphatidylglycerol (dioctadec-11-enoyl, n-C18:1) [periplasm] | several | - | WP_004871217.1 | -
Phosphatidylglycerophosphate transport via ABC system (n-C12:0, periplasm) | ATP [cytosol] + H2O [cytosol] + Phosphatidylglycerophosphate (didodecanoyl, n-C12:0) [cytosol] => ADP [cytosol] + H+ [cytosol] + Phosphate [cytosol] + Phosphatidylglycerophosphate (didodecanoyl, n-C12:0) [periplasm] | several | - | WP_004871217.1 | -
Phosphatidylglycerophosphate transport via ABC system (n-C14:0, periplasm) | ATP [cytosol] + H2O [cytosol] + Phosphatidylglycerophosphate (ditetradecanoyl, n-C14:0) [cytosol] => ADP [cytosol] + H+ [cytosol] + Phosphate [cytosol] + Phosphatidylglycerophosphate (ditetradecanoyl, n-C14:0) [periplasm] | several | - | WP_004871217.1 | -
Phosphatidylglycerophosphate transport via ABC system (n-C14:1, periplasm) | ATP [cytosol] + H2O [cytosol] + Phosphatidylglycerophosphate (ditetradec-7-enoyl, n-C14:1) [cytosol] => ADP [cytosol] + H+ [cytosol] + Phosphate [cytosol] + Phosphatidylglycerophosphate (ditetradec-7-enoyl, n-C14:1) [periplasm] | several | - | WP_004871217.1 | -
Phosphatidylglycerophosphate transport via ABC system (n-C16:0, periplasm) | ATP [cytosol] + H2O [cytosol] + Phosphatidylglycerophosphate (dihexadecanoyl, n-C16:0) [cytosol] => ADP [cytosol] + H+ [cytosol] + Phosphate [cytosol] + Phosphatidylglycerophosphate (dihexadecanoyl, n-C16:0) [periplasm] | several | - | WP_004871217.1 | -
Phosphatidylglycerophosphate transport via ABC system (n-C16:1, periplasm) | ATP [cytosol] + H2O [cytosol] + Phosphatidylglycerophosphate (dihexadec-9-enoyl, n-C16:1) [cytosol] => ADP [cytosol] + H+ [cytosol] + Phosphate [cytosol] + Phosphatidylglycerophosphate (dihexadec-9-enoyl, n-C16:1) [periplasm] | several | - | WP_004871217.1 | -
Phosphatidylglycerophosphate transport via ABC system (n-C18:0, periplasm) | ATP [cytosol] + H2O [cytosol] + Phosphatidylglycerophosphate (dioctadecanoyl, n-C18:0) [cytosol] => ADP [cytosol] + H+ [cytosol] + Phosphate [cytosol] + Phosphatidylglycerophosphate (dioctadecanoyl, n-C18:0) [periplasm] | several | - | WP_004871217.1 | -
Phosphatidylglycerophosphate transport via ABC system (n-C18:1, periplasm) | ATP [cytosol] + H2O [cytosol] + Phosphatidylglycerophosphate (dioctadec-11-enoyl, n-C18:1) [cytosol] => ADP [cytosol] + H+ [cytosol] + Phosphate [cytosol] + Phosphatidylglycerophosphate (dioctadec-11-enoyl, n-C18:1) [periplasm] | several | - | WP_004871217.1 | -
Na+/Propionate symporter (periplasm) | Sodium [periplasm] + Propionate (n-C3:0) [periplasm] => Sodium [cytosol] + Propionate (n-C3:0) [cytosol] | several | - | - | -
L-Prolinylglycine (Pro-Gly) transport via ABC system (periplasm) | ATP [cytosol] + H2O [cytosol] + L-Prolinylglycine [periplasm] => ADP [cytosol] + H+ [cytosol] + Phosphate [cytosol] + L-Prolinylglycine [cytosol] | several | - | - | -
Putrescine transport via ABC system (periplasm) | ATP [cytosol] + H2O [cytosol] + Putrescine [periplasm] => ADP [cytosol] + H+ [cytosol] + Phosphate [cytosol] + Putrescine [cytosol] | several | 3.6.3.31 | WP_004871903.1 | -
Putrescine transport in via proton symport | H+ [periplasm] + Putrescine [periplasm] => H+ [cytosol] + Putrescine [cytosol] | several | - | WP_004867644.1 | -
UHBZ1t LPAREN pp RPAREN | H+ [periplasm] + 4-Hydroxybenzoate [periplasm] <=> 4-Hydroxybenzoate [cytosol] + H+ [cytosol] | several | - | WP_004871708.1 | -
L-valine reversible transport via proton symport (periplasm) | H+ [periplasm] + L-Valine [periplasm] <=> H+ [cytosol] + L-Valine [cytosol] | several | - | - | -
D-arabinose transport via proton symport (periplasm) | H+ [periplasm] + D Arabinose [periplasm] => H+ [cytosol] + D Arabinose [cytosol] | several | - | WP_004870981.1 | -
D-arabinose transport via proton antiport (periplasm) | H+ [periplasm] + D Arabinose [cytosol] => H+ [cytosol] + D Arabinose [periplasm] | several | - | - | -
Melibiose transport in via symport (periplasm) | H+ [periplasm] + Melibiose [periplasm] => H+ [cytosol] + Melibiose [cytosol] | several | - | WP_004868873.1 | -
Melibiose transport in via antiport (periplasm) | Melibiose [cytosol] + H+ [periplasm] => H+ [cytosol] + Melibiose [periplasm] | several | - | - | -